Toll-like receptor signaling pathway - Xiphophorus couchianus (Monterrey platyfish)
KEGG pathway xco04620
Organism: Xiphophorus couchianus (Monterrey platyfish) (Eukaryotes > Animals > Fishes > other Teleostei)
The steps and any description are KEGG's general ones. This genome's genes are matched to them by orthology.
Class: Organismal Systems > Immune system

[Interactions and regulation (reference wiring, genes placed by orthology)]
  tlr1 binds tlr18/114157991 [TLR2]/114158033 [TLR2].
  tlr18/114157991 [TLR2]/114158033 [TLR2] activates 114151419 [RAC1] group (114151419 [RAC1], 114151420 [RAC1], 114151421 [RAC1], 114160398 [RAC1]) and the complex of myd88 + tollip + tirap.
  114151419 [RAC1] group activates pik3cd group (pik3cd, pik3ca, pik3cb, pik3r2, pik3r1, 114146763 [PIK3CA_B_D], 114157035 [PIK3CA_B_D], 114141391 [PIK3R1_2_3], 114144576 [PIK3R1_2_3], 114145908 [PIK3R1_2_3], 114150685 [PIK3R1_2_3]).
  pik3cd group indirectly activates akt1 group (akt1, akt3a, akt3b, akt2).
  akt1 group indirectly activates nfkb1/rela.
  nfkb1/rela induces expression of tnfa, il1b/114153988 [IL1B]/114155120 [IL1B], il12a group (il12a, il12ba, il12bb, il12b2), cxcl8a/cxcl19/114145631 [IL8], 114157450 [CCL3] group (114157450 [CCL3], 114158040 [CCL3], 114158041 [CCL3], 114158756 [CCL3]) and 114151130 [CCL4] group (114151130 [CCL4], 114151303 [CCL4], 114151976 [CCL4], 114160697 [CCL4], 114160701 [CCL4]).
  myd88 activates fadd and the complex of irak1 + irak4.
  fadd activates casp8 group (casp8, casp10, 114147142 [CASP8], 114151637 [CASP8]).
  The complex of irak1 + irak4 activates traf6.
  traf6 activates map3k7/114133938 [MAP3K7] and irf5.
  map3k7/114133938 [MAP3K7] activates ikbkb, map2k6/114160221 [MAP2K6] and map2k4b/map2k4a/map2k7 by phosphorylation.
  ikbkb phosphorylates nfkbiab/114158792 [NFKBIA].
  nfkbiab/114158792 [NFKBIA] inhibits nfkb1/rela.
  map2k4b/map2k4a/map2k7 phosphorylates mapk8a group (mapk8a, mapk9, mapk10, mapk8b).
  mapk8a group phosphorylates fosab group (fosab, jun, 114133978 [FOS], 114158175 [FOS]).
  fosab group induces expression of tnfa, il1b/114153988 [IL1B]/114155120 [IL1B], il12a group, cxcl8a/cxcl19/114145631 [IL8], 114157450 [CCL3] group and 114151130 [CCL4] group.
  map2k6/114160221 [MAP2K6] phosphorylates mapk14b group (mapk14b, mapk12a, mapk13, mapk14a, mapk12b, mapk11, 114147906 [P38]).
  mapk14b group activates fosab group.
  irf5 induces expression of tnfa, il1b/114153988 [IL1B]/114155120 [IL1B], il12a group, cxcl8a/cxcl19/114145631 [IL8], 114157450 [CCL3] group and 114151693 [IFNA]/114151694 [IFNA]/114152279 [IFNA].
  irf5 is linked to 114151130 [CCL4] group (relation type not given).
  The complex of myd88 + tirap activates traf6.
  tab1 binds tab2 and map3k7/114133938 [MAP3K7].
  The complex of ikbkb + 114138537 [IKBKA]/114151890 [IKBKA] + ikbkg activates nfkb1.
  tlr5a/114158224 [TLR5] activates myd88.
  ripk1l inhibits traf6.
  map3k8 inhibits nfkb1.
  map3k8 phosphorylates map2k1/map2k2a.
  map2k1/map2k2a phosphorylates mapk1/114160039 [ERK].
  mapk1/114160039 [ERK] activates fosab group.
  tlr3 activates ticam1.
  ticam1 activates traf3 and the complex of traf6 + ripk1l.
  The complex of traf6 + ripk1l activates map3k7/114133938 [MAP3K7].
  traf3 activates the complex of tbk1 + ikbke.
  The complex of tbk1 + ikbke activates irf7 and irf3 by phosphorylation.
  irf7 induces expression of 114151693 [IFNA]/114151694 [IFNA]/114152279 [IFNA].
  irf3 induces expression of cd40/ltbr, 114154033 [CXCL10] and 114137800 [CXCL9].
  tlr8a binds myd88.
  myd88 activates irak1.
  irak4 binds traf6.
  irak4 activates irak1 by phosphorylation.
  irak1 activates irf7 by phosphorylation.
  traf6 activates irf7 by phosphorylation.
  114138537 [IKBKA]/114151890 [IKBKA] phosphorylates irf7.
  114151693 [IFNA]/114151694 [IFNA]/114152279 [IFNA] activates 114147537 [IFNAR2].
  114147537 [IFNAR2] activates jak1 and tyk2.
  tyk2 activates the complex of irf9 + stat2 + stat1a/114148403 [STAT1].
  The complex of irf9 + stat2 + stat1a/114148403 [STAT1] induces expression of 114154033 [CXCL10].
  jak1 activates the complex of irf9 + stat2 + stat1a/114148403 [STAT1].
  stat1a/114148403 [STAT1] induces expression of 114137800 [CXCL9].

[Genes]
  pik3cd (114144651): phosphatidylinositol 4,5-bisphosphate 3-kinase catalytic subunit delta isoform isoform X1 [K00922; EC 2.7.1.153]
  114146763: phosphatidylinositol 4,5-bisphosphate 3-kinase catalytic subunit alpha isoform [K00922; EC 2.7.1.153]
  pik3ca (114150541): phosphatidylinositol 4,5-bisphosphate 3-kinase catalytic subunit alpha isoform-like [K00922; EC 2.7.1.153]
  114157035: phosphatidylinositol 4,5-bisphosphate 3-kinase catalytic subunit alpha isoform-like [K00922; EC 2.7.1.153]
  pik3cb (114161826): phosphatidylinositol 4,5-bisphosphate 3-kinase catalytic subunit beta isoform [K00922; EC 2.7.1.153]
  ctsk (114142267): cathepsin K-like [K01371; EC 3.4.22.38]
  fadd (114143134): FAS-associated death domain protein [K02373]
  nfkb1 (114139461): LOW QUALITY PROTEIN: nuclear factor NF-kappa-B p105 subunit [K02580]
  114141391: phosphatidylinositol 3-kinase regulatory subunit gamma-like isoform X1 [K02649]
  114144576: phosphatidylinositol 3-kinase regulatory subunit alpha-like isoform X1 [K02649]
  114145908: phosphatidylinositol 3-kinase regulatory subunit gamma-like isoform X1 [K02649]
  pik3r2 (114146103): phosphatidylinositol 3-kinase regulatory subunit gamma-like isoform X1 [K02649]
  pik3r1 (114149262): phosphatidylinositol 3-kinase regulatory subunit alpha isoform X1 [K02649]
  114150685: phosphatidylinositol 3-kinase regulatory subunit gamma-like isoform X1 [K02649]
  ripk1l (114146782): receptor-interacting serine/threonine-protein kinase 1 [K02861; EC 2.7.11.1]
  tnfa (114156470): tumor necrosis factor-like isoform X1 [K03156]
  cd40 (114140764): tumor necrosis factor receptor superfamily member 5-like [K03160]
  ltbr (114142164): tumor necrosis factor receptor superfamily member 3 [K03160]
  traf3 (114156371): TNF receptor-associated factor 3 [K03174]
  traf6 (114142760): TNF receptor-associated factor 6 [K03175; EC 2.3.2.27]
  map2k1 (114157072): dual specificity mitogen-activated protein kinase kinase 1 [K04368; EC 2.7.12.2]
  map2k2a (114151477): dual specificity mitogen-activated protein kinase kinase 2 [K04369; EC 2.7.12.2]
  mapk1 (114154145): mitogen-activated protein kinase 1 [K04371; EC 2.7.11.24]
  114160039: mitogen-activated protein kinase 1-like [K04371; EC 2.7.11.24]
  114133978: proto-oncogene c-Fos-like isoform X1 [K04379]
  114158175: proto-oncogene c-Fos-like [K04379]
  fosab (114158176): proto-oncogene c-Fos-like [K04379]
  114151419: ras-related C3 botulinum toxin substrate 1-like isoform X1 [K04392]
  114151420: ras-related C3 botulinum toxin substrate 1-like [K04392]
  114151421: ras-related C3 botulinum toxin substrate 1-like [K04392]
  114160398: ras-related C3 botulinum toxin substrate 1 [K04392]
  casp8 (114147136): caspase-8-like [K04398; EC 3.4.22.61]
  114147142: caspase-8-like isoform X1 [K04398; EC 3.4.22.61]
  casp10 (114147894): caspase-8-like isoform X1 [K04398; EC 3.4.22.61]
  114151637: caspase-8-like isoform X1 [K04398; EC 3.4.22.61]
  tab1 (114144243): TGF-beta-activated kinase 1 and MAP3K7-binding protein 1 isoform X1 [K04403]
  tab2 (114158125): TGF-beta-activated kinase 1 and MAP3K7-binding protein 2 isoform X1 [K04404]
  map3k8 (114137073): mitogen-activated protein kinase kinase kinase 8 [K04415; EC 2.7.11.25]
  114133938: mitogen-activated protein kinase kinase kinase 7-like isoform X1 [K04427; EC 2.7.11.25]
  map3k7 (114158518): mitogen-activated protein kinase kinase kinase 7 isoform X1 [K04427; EC 2.7.11.25]
  map2k4b (114151734): dual specificity mitogen-activated protein kinase kinase 4-like isoform X1 [K04430; EC 2.7.12.2]
  map2k4a (114159409): dual specificity mitogen-activated protein kinase kinase 4 isoform X1 [K04430; EC 2.7.12.2]
  map2k7 (114144382): dual specificity mitogen-activated protein kinase kinase 7 isoform X1 [K04431; EC 2.7.12.2]
  map2k6 (114152162): dual specificity mitogen-activated protein kinase kinase 6 [K04433; EC 2.7.12.2]
  114160221: dual specificity mitogen-activated protein kinase kinase 6-like [K04433; EC 2.7.12.2]
  mapk8a (114137669): mitogen-activated protein kinase 8-like isoform X1 [K04440; EC 2.7.11.24]
  mapk9 (114139131): mitogen-activated protein kinase 9-like isoform X1 [K04440; EC 2.7.11.24]
  mapk10 (114150017): mitogen-activated protein kinase 10 isoform X1 [K04440; EC 2.7.11.24]
  mapk8b (114151722): mitogen-activated protein kinase 8 isoform X1 [K04440; EC 2.7.11.24]
  mapk14b (114135071): mitogen-activated protein kinase 14 isoform X1 [K04441; EC 2.7.11.24]
  mapk12a (114136221): mitogen-activated protein kinase 12-like [K04441; EC 2.7.11.24]
  mapk13 (114142233): mitogen-activated protein kinase 13-like [K04441; EC 2.7.11.24]
  mapk14a (114144636): mitogen-activated protein kinase 14A-like [K04441; EC 2.7.11.24]
  114147906: mitogen-activated protein kinase 12-like [K04441; EC 2.7.11.24]
  mapk12b (114160618): mitogen-activated protein kinase 12-like isoform X1 [K04441; EC 2.7.11.24]
  mapk11 (114161013): mitogen-activated protein kinase 11-like [K04441; EC 2.7.11.24]
  jun (114145916): transcription factor AP-1 [K04448]
  jun (114151264): transcription factor AP-1-like [K04448]
  akt1 (114134115): RAC-alpha serine/threonine-protein kinase [K04456; EC 2.7.11.1]
  akt3a (114137948): RAC-gamma serine/threonine-protein kinase [K04456; EC 2.7.11.1]
  akt3b (114144319): RAC-gamma serine/threonine-protein kinase-like [K04456; EC 2.7.11.1]
  akt2 (114161603): RAC-beta serine/threonine-protein kinase [K04456; EC 2.7.11.1]
  114138537: inhibitor of nuclear factor kappa-B kinase subunit alpha-like [K04467; EC 2.7.11.10]
  114151890: inhibitor of nuclear factor kappa-B kinase subunit alpha-like isoform X1 [K04467; EC 2.7.11.10]
  il1b (114149066): interleukin 1 beta [K04519]
  114153988: interleukin 1 beta [K04519]
  114155120: interleukin 1 beta [K04519]
  irf9 (114136637): interferon regulatory factor 9 [K04693]
  myd88 (114136895): myeloid differentiation primary response protein MyD88 [K04729]
  irak1 (114140233): interleukin-1 receptor-associated kinase 1-like isoform X1 [K04730; EC 2.7.11.1]
  irak4 (114158068): interleukin-1 receptor-associated kinase 4 [K04733; EC 2.7.11.1]
  nfkbiab (114134154): NF-kappa-B inhibitor alpha [K04734]
  114158792: NF-kappa-B inhibitor alpha-like [K04734]
  rela (114157395): transcription factor p65-like isoform X1 [K04735]
  114147537: interferon receptor 2 [K05131]
  tlr1 (114139337): toll-like receptor 1 [K05398]
  bpifcl (114143666): lipopolysaccharide-binding protein-like [K05399]
  tlr3 (114145209): toll-like receptor 3 isoform X1 [K05401]
  tollip (114142766): toll-interacting protein [K05402]
  tirap (114161422): toll-interleukin 1 receptor (TIR) domain-containing adaptor protein [K05403]
  il12a (114161440): interleukin 12A [K05406]
  114157450: C-C motif chemokine 3 [K05408]
  114158040: C-C motif chemokine 3 [K05408]
  114158041: C-C motif chemokine 3 [K05408]
  114158756: C-C motif chemokine 3 [K05408]
  tbk1 (114160765): serine/threonine-protein kinase TBK1 [K05410; EC 2.7.11.10]
  irf3 (114156047): interferon regulatory factor 3-like isoform X1 [K05411]
  114151693: interferon alpha [K05414]
  114151694: interferon alpha [K05414]
  114152279: interferon alpha [K05414]
  114137800: C-X-C motif chemokine 9 [K05416]
  il12ba (114139172): interleukin 12B [K05425]
  il12bb (114153313): interleukin 12B [K05425]
  il12b2 (114154064): interleukin 12B [K05425]
  ticam1 (114147149): toll-like receptor adapter molecule 1 [K05842]
  ikbkb (114154613): inhibitor of nuclear factor kappa-B kinase subunit beta [K07209; EC 2.7.11.10]
  ikbkg (114140444): NF-kappa-B essential modulator isoform X1 [K07210]
  ikbke (114135317): inhibitor of nuclear factor kappa-B kinase subunit epsilon-like [K07211; EC 2.7.11.10]
  irf5 (114161220): interferon regulatory factor 5 [K09446]
  irf7 (114135642): interferon regulatory factor 7 isoform X1 [K09447]
  cxcl8a (114143947): interleukin 8 [K10030]
  114145631: interleukin 8 [K10030]
  cxcl19 (114157299): interleukin 8 [K10030]
  tlr18 (114140250): toll-like receptor 2 type-2 isoform X1 [K10159]
  114157991: toll-like receptor 2 type-1 [K10159]
  114158033: toll-like receptor 2 type-2 [K10159]
  114158224: toll-like receptor 5 [K10168]
  tlr5a (114158561): toll-like receptor 5 [K10168]
  tlr8a (114148006): toll-like receptor 8 [K10170]
  jak1 (114150872): tyrosine-protein kinase JAK1 [K11217; EC 2.7.10.2]
  tyk2 (114159717): non-receptor tyrosine-protein kinase TYK2 [K11219; EC 2.7.10.2]
  stat1a (114140546): signal transducer and activator of transcription 1-alpha\/beta-like isoform X1 [K11220]
  114148403: signal transducer and activator of transcription 1-like isoform X1 [K11220]
  stat2 (114135114): signal transducer and activator of transcription 1-alpha\/beta-like isoform X1 [K11221]
  114154033: C-X-C motif chemokine 10 [K12671]
  114151130: C-C motif chemokine 4 [K12964]
  114151303: C-C motif chemokine 4 [K12964]
  114151976: C-C motif chemokine 4 [K12964]
  114160697: C-C motif chemokine 4 [K12964]
  114160701: C-C motif chemokine 4 [K12964]
